NAD biosynthesis in Methanoculleus bourgensis

Genome GCF_900036045.1 (Euryarchaeota); 4 of 9 orthologous groups present.

- NadC, Nicotinate-nucleotide pyrophosphorylase (COG0157; EC 2.4.2.19): MAB1_RS04600 (WP_062262669.1, 284 aa)
  nicotinate beta-D-ribonucleotide + CO2 + diphosphate = quinolinate + 5-phospho-alpha-D-ribose 1-diphosphate + 2 H(+)
- PncB, Nicotinate phosphoribosyltransferase (COG1488; EC 6.3.4.21): MAB1_RS15690 (WP_238320530.1, 163 aa), MAB1_RS15695 (WP_238320531.1, 232 aa)
  5-phospho-alpha-D-ribose 1-diphosphate + nicotinate + ATP + H2O = nicotinate beta-D-ribonucleotide + ADP + phosphate + diphosphate
- NadE, NAD+ synthase (COG0171; EC 6.3.1.5): MAB1_RS06625 (WP_062263496.1, 544 aa)
  deamido-NAD(+) + NH4(+) + ATP = AMP + diphosphate + NAD(+) + H(+)
- NadR, Nicotinamide mononucleotide adenylyltransferase (COG1056; EC 2.7.7.1): MAB1_RS04125 (WP_062262464.1, 168 aa)
  beta-nicotinamide D-ribonucleotide + ATP + H(+) = diphosphate + NAD(+)
Not found in this genome: NadB (COG0029), NadA (COG0379), NadD (COG1057), PncC (COG1546), NadR3 (COG3172)
